A KEGG organism pathway
Organism: Shewanella bicestrii (Prokaryotes > Bacteria > other Gammaproteobacteria > Shewanella)
Projected from a reference pathway through KEGG orthologs, so not all of it need apply to this organism.

Reaction sequence 1:
Step 1: D-Fructose 6-phosphate => D-Glucosamine 6-phosphate. L-Glutamine + D-Fructose 6-phosphate <=> L-Glutamate + D-Glucosamine 6-phosphate (R00768, EC 2.6.1.16). Catalysed by glutamine---fructose-6-phosphate transaminase (isomerizing): CF168_05280, glmS (CF168_20825).
Step 2: D-Glucosamine 6-phosphate <=> alpha-D-Glucosamine 1-phosphate. alpha-D-Glucosamine 1-phosphate <=> D-Glucosamine 6-phosphate (R02060, EC 5.4.2.10). Catalysed by phosphoglucosamine mutase: CF168_13910, CF168_15625.
Step 3: alpha-D-Glucosamine 1-phosphate => N-Acetyl-alpha-D-glucosamine 1-phosphate. Acetyl-CoA + alpha-D-Glucosamine 1-phosphate <=> CoA + N-Acetyl-alpha-D-glucosamine 1-phosphate (R05332, EC 2.3.1.157). Catalysed by bifunctional UDP-N-acetylglucosamine pyrophosphorylase / glucosamine-1-phosphate N-acetyltransferase: glmU (CF168_20840).
Step 4: N-Acetyl-alpha-D-glucosamine 1-phosphate => UDP-N-acetyl-alpha-D-glucosamine. UTP + N-Acetyl-alpha-D-glucosamine 1-phosphate <=> Diphosphate + UDP-N-acetyl-alpha-D-glucosamine (R00416, EC 2.7.7.23). Catalysed by bifunctional UDP-N-acetylglucosamine pyrophosphorylase / glucosamine-1-phosphate N-acetyltransferase: glmU.
Step 5: UDP-N-acetyl-alpha-D-glucosamine => UDP-N-acetyl-3-(1-carboxyvinyl)-D-glucosamine. Phosphoenolpyruvate + UDP-N-acetyl-alpha-D-glucosamine <=> UDP-N-acetyl-3-(1-carboxyvinyl)-D-glucosamine + Orthophosphate (R00660, EC 2.5.1.7). Catalysed by UDP-N-acetylglucosamine 1-carboxyvinyltransferase: murA (CF168_17375).
Step 6: UDP-N-acetyl-3-(1-carboxyvinyl)-D-glucosamine => UDP-N-acetylmuramate. UDP-N-acetylmuramate + NAD+ <=> UDP-N-acetyl-3-(1-carboxyvinyl)-D-glucosamine + NADH + H+ (R03191, EC 1.3.1.98). Catalysed by UDP-N-acetylmuramate dehydrogenase: CF168_00955. Alternatively: UDP-N-acetylmuramate + NADP+ <=> UDP-N-acetyl-3-(1-carboxyvinyl)-D-glucosamine + NADPH + H+ (R03192, EC 1.3.1.98). Catalysed by UDP-N-acetylmuramate dehydrogenase: CF168_00955.

Reaction sequence 2:
Step 1: 1,6-Anhydro-N-acetyl-beta-muramate => N-Acetylmuramic acid 6-phosphate. ATP + 1,6-Anhydro-N-acetyl-beta-muramate + H2O <=> ADP + N-Acetylmuramic acid 6-phosphate (R12755, EC 2.7.1.170). Catalysed by anhydro-N-acetylmuramic acid kinase: CF168_05550.
Step 2: N-Acetylmuramic acid 6-phosphate => N-Acetylmuramate. N-Acetylmuramic acid 6-phosphate + H2O <=> N-Acetylmuramate + Orthophosphate (R11785, EC 3.1.3.105). Catalysed by N-acetyl-D-muramate 6-phosphate phosphatase: CF168_10840.
Step 3: N-Acetylmuramate => N-Acetylmuramic acid alpha-1-phosphate. N-Acetylmuramate + ATP <=> N-Acetylmuramic acid alpha-1-phosphate + ADP (R11024, EC 2.7.1.221). Catalysed by N-acetylmuramate 1-kinase: CF168_04740.
Step 4: N-Acetylmuramic acid alpha-1-phosphate => UDP-N-acetylmuramate. N-Acetylmuramic acid alpha-1-phosphate + UTP <=> UDP-N-acetylmuramate + Diphosphate (R11025, EC 2.7.7.99). Catalysed by N-acetyl-alpha-D-muramate 1-phosphate uridylyltransferase: CF168_04745.

Reaction sequence 3:
Step 1: UDP-glucose => UDP-glucuronate. UDP-glucose + H2O + 2 NAD+ <=> UDP-glucuronate + 2 NADH + 2 H+ (R00286, EC 1.1.1.22). Catalysed by UDPglucose 6-dehydrogenase: CF168_20645.
Step 2: UDP-glucuronate <=> UDP-D-galacturonate (R01385, EC 5.1.3.6). Catalysed by UDP-glucuronate 4-epimerase: CF168_20650.

Reaction sequence 4 (genes listed for only part of it):
Step 1: alpha-D-Glucose => alpha-D-Glucose 6-phosphate. Reaction R01786 or R02189. No gene is listed for this step.
Step 2: alpha-D-Glucose 6-phosphate <=> D-Glucose 1-phosphate. D-Glucose 1-phosphate <=> alpha-D-Glucose 6-phosphate (R00959, EC 5.4.2.2). Catalysed by phosphoglucomutase: CF168_10080.
Step 3: D-Glucose 1-phosphate <=> UDP-glucose. UTP + D-Glucose 1-phosphate <=> Diphosphate + UDP-glucose (R00289, EC 2.7.7.9). Catalysed by UTP--glucose-1-phosphate uridylyltransferase: galU (CF168_06985).

Reaction sequence 5 (genes listed for only part of it):
Step 1: D-Mannose => D-Mannose 6-phosphate. Reaction R01326. No gene is listed for this step.
Step 2: D-Mannose 6-phosphate <=> D-Mannose 1-phosphate (R01818, EC 5.4.2.8). Catalysed by phosphomannomutase: CF168_07345, CF168_13925.
Step 3: D-Mannose 1-phosphate <=> GDP-mannose. GTP + D-Mannose 1-phosphate <=> Diphosphate + GDP-mannose (R00885, EC 2.7.7.13). Catalysed by mannose-1-phosphate guanylyltransferase: CF168_13930.

Further reactions:
- N-Acetyl-D-glucosamine => N-Acetyl-D-glucosamine 6-phosphate. ATP + N-Acetyl-D-glucosamine <=> ADP + N-Acetyl-D-glucosamine 6-phosphate (R01201, EC 2.7.1.59). Catalysed by N-acetylglucosamine kinase: CF168_07390.
- alpha-D-Galactose => alpha-D-Galactose 1-phosphate. ATP + alpha-D-Galactose <=> ADP + alpha-D-Galactose 1-phosphate (R01092, EC 2.7.1.6). Catalysed by galactokinase: galK (CF168_02885).
- UDP-glucose <=> UDP-alpha-D-galactose (R00291, EC 5.1.3.2). Catalysed by UDP-glucose 4-epimerase: galE (CF168_06980).
- Chitin => N-Acetyl-D-glucosamine. Chitin + H2O <=> N-Acetyl-D-glucosamine + Chitin (R01206, EC 3.2.1.14). Catalysed by chitinase: CF168_05930.
- N-Acetyl-D-glucosamine 6-phosphate => D-Glucosamine 6-phosphate. N-Acetyl-D-glucosamine 6-phosphate + H2O <=> D-Glucosamine 6-phosphate + Acetate (R02059, EC 3.5.1.25). Catalysed by N-acetylglucosamine-6-phosphate deacetylase: nagA (CF168_05285), nagA (CF168_07395).
- N-Acetyl-D-glucosamine => N-Acetyl-D-glucosamine 6-phosphate. Protein N(pi)-phospho-L-histidine + N-Acetyl-D-glucosamine <=> Protein histidine + N-Acetyl-D-glucosamine 6-phosphate (R05199, EC 2.7.1.193). Catalysed by sugar PTS system EIIA component: CF168_09525.
- N-Acetyl-D-glucosamine => N-Acetyl-alpha-D-glucosamine 1-phosphate. N-Acetyl-D-glucosamine + ATP <=> N-Acetyl-alpha-D-glucosamine 1-phosphate + ADP (R08968, EC 2.7.1.162, 2.7.1.-). Catalysed by N-acetylmuramate 1-kinase: CF168_04740.
- D-Glucosamine => D-Glucosamine 6-phosphate. ATP + D-Glucosamine <=> ADP + D-Glucosamine 6-phosphate (R01961, EC 2.7.1.8). Catalysed by glucosamine kinase: CF168_05275.
- Chitin => Chitobiose. Chitin + H2O <=> Chitobiose + Chitin (R02334, EC 3.2.1.14). Catalysed by chitinase: CF168_05930.
- Chitobiose => N-Acetyl-D-glucosamine. Chitobiose + H2O <=> 2 N-Acetyl-D-glucosamine (R00022, EC 3.2.1.52). Catalysed by beta-N-acetylhexosaminidase: CF168_09345; hexosaminidase: CF168_05270.
- N-Acetylmuramate => N-Acetylmuramic acid 6-phosphate. N-Acetylmuramate + Protein N(pi)-phospho-L-histidine <=> N-Acetylmuramic acid 6-phosphate + Protein histidine (R08559, EC 2.7.1.192). Catalysed by sugar PTS system EIIA component: CF168_09525.
- alpha-D-Glucose 6-phosphate <=> beta-D-Fructose 6-phosphate (R02740, EC 5.3.1.9). Catalysed by glucose-6-phosphate isomerase: CF168_05105.
- alpha-D-Glucose 6-phosphate <=> D-Fructose 6-phosphate (R13199, EC 5.3.1.9). Catalysed by glucose-6-phosphate isomerase: CF168_05105.
- D-Glucose 1-phosphate <=> ADP-glucose. ATP + D-Glucose 1-phosphate <=> Diphosphate + ADP-glucose (R00948, EC 2.7.7.27). Catalysed by glucose-1-phosphate adenylyltransferase: glgC (CF168_06245).
- D-Glucose 1-phosphate => dTDP-glucose. dTTP + D-Glucose 1-phosphate <=> Diphosphate + dTDP-glucose (R02328, EC 2.7.7.24). Catalysed by glucose-1-phosphate thymidylyltransferase: rfbA (CF168_13990).
- D-Fructose => D-Fructose 6-phosphate. ATP + D-Fructose <=> ADP + D-Fructose 6-phosphate (R00760, EC 2.7.1.4). Catalysed by fructokinase: CF168_00385, CF168_06945.
- D-Glucose => alpha-D-Glucose 6-phosphate. Protein N(pi)-phospho-L-histidine + D-Glucose <=> Protein histidine + alpha-D-Glucose 6-phosphate (R02738, EC 2.7.1.199). Catalysed by sugar PTS system EIIA component: CF168_09525; glucose PTS system EIICB or EIICBA component: CF168_06790.

Compounds on the reference map, across all species:
UDP-glucose; D-Glucose; UDP-N-acetyl-alpha-D-glucosamine; UDP-alpha-D-galactose; D-Fructose 6-phosphate; D-Fructose; GDP-mannose; D-Glucose 1-phosphate; N-Acetyl-D-glucosamine; D-Mannose; UDP-glucuronate; D-Xylose; UDP-D-xylose; D-Glucuronate; UDP-N-acetyl-D-galactosamine; D-Arabinose; L-Arabinose; alpha-D-Glucose; D-Mannose 6-phosphate; GDP-L-fucose; D-Glucosamine; D-Galacturonate; D-Glucosamine 6-phosphate; N-Acetyl-D-glucosamine 6-phosphate; GDP-glucose; alpha-D-Galactose 1-phosphate; Chitin; ADP-glucose; CDP-glucose; UDP-D-galacturonate; D-Mannose 1-phosphate; N-Acetyl-D-mannosamine; alpha-D-Glucose 6-phosphate; Pectin; Chitosan; dTDP-glucose; UDP-L-arabinose; GDP-D-mannuronate; alpha-D-Galactose; L-Fucose; UDP-N-acetylmuramate; N-Acetyl-D-galactosamine; UDP-N-acetyl-D-mannosamine; UDP-apiose; Chitobiose; D-Galactosamine; GDP-L-galactose; 1,4-beta-D-Xylan; Arabinan; N-Acetylmuramate; L-Fucose 1-phosphate; UDP-alpha-D-galactofuranose; alpha-D-Xylose 1-phosphate; beta-L-Arabinose 1-phosphate; 1-Phospho-alpha-D-galacturonate; N-Acetyl-D-mannosamine 6-phosphate; N-Acetyl-alpha-D-glucosamine 1-phosphate; UDP-N-acetyl-3-(1-carboxyvinyl)-D-glucosamine; D-Glucuronate 1-phosphate; D-Glucosaminide; alpha-D-Glucosamine 1-phosphate; N-Acetyl-D-galactosamine 6-phosphate; D-Galactosamine 6-phosphate; UDP-6-sulfoquinovose; GDP-L-gulose; alpha-D-Arabinopyranose 1-phosphate; N-Acetylmuramic acid 6-phosphate; GDP-D-arabinopyranose; N-Acetyl-alpha-D-galactosamine 1-phosphate; UDP-L-arabinofuranose; 1,6-Anhydro-N-acetyl-beta-muramate; N-Acetylmuramic acid alpha-1-phosphate; alpha-D-Galactosamine 1-phosphate

This pathway is Amino sugar and nucleotide sugar metabolism - Shewanella bicestrii.
KEGG pathway sbj00520
Class: Metabolism > Glycan biosynthesis and metabolism

Modules complete in this genome:
- UDP-GlcNAc biosynthesis, prokaryotes, Fru-6P => UDP-GlcNAc (M00909)
- UDP-MurNAc biosynthesis, Fru-6P => UDP-MurNAc (M00995)
- UDP-GlcA/GalA biosynthesis, UDP-Glc => UDP-GlcA => UDP-GalA (M00999)
- UDP-MurNAc biosynthesis, anhMurNAc => UDP-MurNAc (M00996)

Related pathways:
- Glycolysis / Gluconeogenesis; Pentose and glucuronate interconversions; Fructose and mannose metabolism; Galactose metabolism; Ascorbate and aldarate metabolism; Starch and sucrose metabolism; Streptomycin biosynthesis; Polyketide sugar unit biosynthesis; Acarbose and validamycin biosynthesis; Lipopolysaccharide biosynthesis; Biosynthesis of various nucleotide sugars; Peptidoglycan biosynthesis
